Organism: Methanosarcina flavescens. Proteins placed by automatic annotation (unreviewed entries).

Sub-pathway: IMP from hypoxanthine
Step 1 of 1: hypoxanthine phosphoribosyltransferase (EC 2.4.2.8). Genes: hpt (AOB57_005985, A0A660HRV5)
  GMP + diphosphate = guanine + 5-phospho-alpha-D-ribose 1-diphosphate [RHEA:25424]
  IMP + diphosphate = hypoxanthine + 5-phospho-alpha-D-ribose 1-diphosphate [RHEA:17973]

Pathway: IMP biosynthesis via salvage pathway (purine metabolism) in Methanosarcina flavescens.
